Nitrogen metabolism - Halalkalibacter krulwichiae
KEGG pathway bkw00910
Organism: Halalkalibacter krulwichiae (Prokaryotes > Bacteria > Bacilli > Halalkalibacter)
Projected from a reference pathway through KEGG orthologs, so not all of it need apply to this organism.
Class: Metabolism > Energy metabolism

[Assimilatory nitrate reduction, nitrate => ammonia (module M00531, complete in this genome)]
Step 1: Nitrate <=> Nitrite. Nitrite + Acceptor + H2O <=> Nitrate + Reduced acceptor (R00798, EC 1.7.99.-). Catalysed by assimilatory nitrate reductase catalytic subunit: nasC_1 (BkAM31D_01130).
Step 2: Nitrite => Ammonia. Ammonia + 2 H2O + 6 Oxidized ferredoxin <=> Nitrite + 6 Reduced ferredoxin + 6 H+ (R00790, EC 1.7.7.1). Catalysed by ferredoxin-nitrite reductase: sir (BkAM31D_06010). Alternatively: Ammonia + 3 NAD+ + 2 H2O <=> Nitrite + 3 NADH + 3 H+ (R00787, EC 1.7.1.4). Catalysed by nitrite reductase [NAD(P)H] small subunit: nasE_1 (BkAM31D_01155), nasE_2 (BkAM31D_11980); nitrite reductase [NAD(P)H] large subunit: nasD_1 (BkAM31D_01125), nasD_2 (BkAM31D_01150). Alternatively: Ammonia + 3 NADP+ + 2 H2O <=> Nitrite + 3 NADPH + 3 H+ (R00789, EC 1.7.1.4). Catalysed by nitrite reductase [NAD(P)H] small subunit: nasE_1, nasE_2; nitrite reductase [NAD(P)H] large subunit: nasD_1, nasD_2.

[Further reactions]
* Ammonia => L-Glutamine. ATP + L-Glutamate + Ammonia <=> ADP + Orthophosphate + L-Glutamine (R00253, EC 6.3.1.2). Catalysed by glutamine synthetase: glnA_2 (BkAM31D_24835), glnA_1 (BkAM31D_14265).
* L-Glutamate <=> Ammonia. L-Glutamate + NAD+ + H2O <=> 2-Oxoglutarate + Ammonia + NADH + H+ (R00243, EC 1.4.1.2, 1.4.1.3). Catalysed by glutamate dehydrogenase: rocG_2 (BkAM31D_24850), rocG_1 (BkAM31D_09300), gudB (BkAM31D_10820); glutamate dehydrogenase (NAD(P)+): gdhA_1 (BkAM31D_07010).
* L-Glutamate <=> Ammonia. L-Glutamate + NADP+ + H2O <=> 2-Oxoglutarate + Ammonia + NADPH + H+ (R00248, EC 1.4.1.13, 1.4.1.3, 1.4.1.4). Catalysed by glutamate dehydrogenase (NAD(P)+): gdhA_1; glutamate dehydrogenase (NADP+): gdhA_2 (BkAM31D_12255); glutamate synthase (NADPH) small chain: gltB (BkAM31D_11375).
* L-Glutamine => L-Glutamate. 2 L-Glutamate + NADP+ <=> L-Glutamine + 2-Oxoglutarate + NADPH + H+ (R00114, EC 1.4.1.13). Catalysed by glutamate synthase (NADPH) small chain: gltB.
* CO2 => HCO3-. HCO3- + H+ <=> CO2 + H2O (R10092, EC 4.2.1.1). Catalysed by carbonic anhydrase: can (BkAM31D_12965), mtcA1 (BkAM31D_19175).
* Hydroxylamine => Ammonia. Ammonia + NAD+ + H2O <=> Hydroxylamine + NADH + H+ (R00143, EC 1.7.99.1). Catalysed by hydroxylamine reductase: hcp (BkAM31D_11995).

[Other genes on the map]
* narT (BkAM31D_01105): putative nitrate transporter NarT [K02575]
* narK (BkAM31D_11965): Nitrate/nitrite transporter NarK [K02575]

[Modules complete in this genome]
* Assimilatory nitrate reduction, nitrate => ammonia (M00531)
